Organism: Erigeron canadensis
Source: MapMan bin assignment (PLAZA 5.0)

Genes assigned to this bin (2):
- ECA233G2463
- ECA233G4399

MapMan bin: Cellular respiration > pyruvate oxidation > mitochondrial pyruvate dehydrogenase complex > dihydrolipoamide dehydrogenase component E3
Identifier: 2.2.1.3
Parent bin: Cellular respiration > pyruvate oxidation > mitochondrial pyruvate dehydrogenase complex
